Cellular respiration > glycolysis > cytosolic glycolysis > triose-phosphate isomerase
Anthoceros agrestis, MapMan bin assignment (PLAZA 5.0)

Identifier: 2.1.1.3
Parent bin: Cellular respiration > glycolysis > cytosolic glycolysis

Genes assigned to this bin (1):
- AagrBONN_evm.TU.Sc2ySwM_368.3399
